Krtap1-3
Organism: Rattus norvegicus (translated from human by orthology)
Evidence: text mining, prediction, high-throughput screens or automatic expansion of pathway diagrams; not curated as such by hand
Identifier: A0A0G2KAC6

Text-mined or predicted regulation:
1. Transcription factors without a cited paper, each regulates transcription of Krtap1-3: Esr1 [PAZAR, DoRothEA confidence D]